Path2Models BMID000000141079: Reactions with no subsystem (part 3 of 3)
Organism: Methanocella paludicola (strain DSM 17711 / JCM 13418 / NBRC 101707 / SANAE)
316 reactions and 343 genes.

209. MNXR61809_i, EC 3.4.24.57
   H2O + a O-sialoglycoprotein <=> a peptide  (intracellular)
   Genes: MetaCyc_GI7G_2198_MONOMER

210. MNXR61786_i, EC 3.4.21.89
   H2O + a peptide with a leader sequence <=> a leader sequence + a peptide  (intracellular)
   Genes: MetaCyc_GI7G_1524_MONOMER

211. MNXR63863_i, EC 3.4.21.-
   a peptide <=> a cleaved lipoprotein signal peptide + H2O  (intracellular)
   Genes: MetaCyc_GI7G_1524_MONOMER

212. MNXR37478_i
   a DsrC protein with an intramolecular disulfide bond + hydrogen sulfide <=> [DsrC] persulfide  (intracellular)

213. MNXR21811_i, EC 1.8.99.1
   3 H2O + [DsrC] persulfide <=> HSO(3)(-) + a DsrC protein with an intramolecular disulfide bond  (intracellular)
   Genes: MetaCyc_GI7G_1770_MONOMER

214. MNXR21792_i
   a DsrC protein with an intramolecular disulfide bond <=> a DsrC sulfur carrier protein  (intracellular)

215. MNXR21790_i, EC 1.8.99.1
   3 H2O + [DsrC] persulfide <=> HSO(3)(-) + a DsrC sulfur carrier protein  (intracellular)
   Genes: MetaCyc_GI7G_1770_MONOMER

216. MNXR23192_i
   H(+) + HSO(3)(-) <=> HSO(3)(-)  (intracellular)

217. MNXR22557_i
   pyruvate + hydroxylamine <=> H2O + pyruvate oxime  (intracellular)

218. glycinamide ribonucleotide transformylase (MNXR2552_i), EC 2.1.2.-
   H(+) + N(2)-formyl-N(1)-(5-phospho-D-ribosyl)glycinamide(2-) + ADP + phosphate <=> ATP + formate + N(1)-(5-phospho-D-ribosyl)glycinamide(1-)  (intracellular)
   Genes: MetaCyc_GI7G_2530_MONOMER or MetaCyc_GI7G_2938_MONOMER
   KEGG R06974

219. MNXR64187_i, EC 6.2.1.5
   ADP + phosphate + succinyl-CoA <=> CoA + succinate(2-) + ATP  (intracellular)

220. 3-isopropylmalate dehydratase (MNXR6217_i), EC 4.2.1.33
   (2S)-2-isopropylmalate(2-) <=> (2R,3S)-3-isopropylmalate(2-)  (intracellular)
   Genes: MCP_RS07370 [MCP_1461] or MCP_RS15160 [MCP_2991] or MCP_RS07365 [MCP_1460] or MCP_RS09920 [MCP_1962] or MCP_RS15165 [MCP_2992] or MetaCyc_GI7G_1487_MONOMER or MetaCyc_GI7G_1488_MONOMER or MetaCyc_GI7G_2002_MONOMER or MetaCyc_GI7G_2003_MONOMER or MetaCyc_GI7G_3052_MONOMER or MetaCyc_GI7G_3053_MONOMER
   KEGG R10170

221. MNXR24255_i
   beta-D-ribose <=> aldehydo-D-ribose  (intracellular)

222. MNXR5507_i, EC 3.2.2.-
   H2O + cytidine <=> aldehydo-D-ribose + cytosine  (intracellular)

223. MNXR37313_i
   beta-D-glucose 1-phosphate(2-) <=> alpha-D-glucose 1-phosphate(2-)  (intracellular)

224. MNXR61973_i, EC 2.4.1.1
   limit dextrin + alpha-D-glucose 1-phosphate(2-) <=> glycogen + phosphate  (intracellular)

225. MNXR19760_i, EC 3.2.1.3
   H2O + glycogen <=> beta-D-glucose + glycogen  (intracellular)
   Genes: MetaCyc_GI7G_7_MONOMER

226. MNXR19762_i, EC 3.2.1.33
   beta-D-glucose + a debranched limit dextrin <=> a limit dextrin with short branches + H2O  (intracellular)
   Genes: MetaCyc_GI7G_2435_MONOMER

227. MNXR19791_i, EC 3.2.1.74
   beta-D-glucose + a 1,4-β-D-glucan <=> a 1,4-β-D-glucan  (intracellular)
   Genes: MetaCyc_GI7G_1336_MONOMER

228. MNXR63104_i, EC 3.2.1.21
   H2O + neolinustatin <=> beta-D-glucose + lotaustralin  (intracellular)
   Genes: MetaCyc_GI7G_1336_MONOMER

229. MNXR23025_i, EC 3.2.1.21
   H2O + cis-beta-D-glucosyl-2-hydroxycinnamate <=> beta-D-glucose + cis-2-coumarate  (intracellular)
   Genes: MetaCyc_GI7G_1336_MONOMER

230. cellobiose glucohydrolase (MNXR10073_i), EC 3.2.1.108, 3.2.1.21, 3.2.1.74
   2 beta-D-glucose <=> beta-cellobiose + H2O  (intracellular)
   Genes: MetaCyc_GI7G_1336_MONOMER
   KEGG R06092

231. MNXR63102_i, EC 3.2.1.21
   H2O + (R)-4-hydroxymandelonitrile beta-D-glucoside <=> beta-D-glucose + hydrogen cyanide + 4-hydroxybenzaldehyde  (intracellular)
   Genes: MetaCyc_GI7G_1336_MONOMER

232. MNXR63103_i, EC 3.2.1.21
   H2O + linustatin <=> beta-D-glucose + linamarin  (intracellular)
   Genes: MetaCyc_GI7G_1336_MONOMER

233. MNXR49061_i, EC 3.2.1.21
   beta-D-glucose + a non glucosylated glucose acceptor <=> beta-D-glucoside + H2O  (intracellular)
   Genes: MetaCyc_GI7G_1336_MONOMER

234. MNXR23576_i, EC 3.2.1.3
   H2O + a debranched limit dextrin <=> beta-D-glucose  (intracellular)
   Genes: MetaCyc_GI7G_7_MONOMER

235. MNXR39730_i, EC 2.4.1.25
   beta-D-glucose + alpha-maltotetraose <=> alpha-maltotriose + beta-maltose  (intracellular)

236. MNXR39720_i, EC 3.2.1.20
   H2O + alpha-maltotriose <=> beta-maltose + alpha-D-glucose  (intracellular)

237. MNXR14470_i, EC 3.2.1.-, 3.2.1.20, 3.2.1.3
   H2O + nigerose <=> 2 alpha-D-glucose  (intracellular)
   Genes: MetaCyc_GI7G_498_MONOMER or MetaCyc_GI7G_2432_MONOMER

238. MNXR39737_i, EC 2.4.1.1
   alpha-maltotriose + alpha-D-glucose 1-phosphate(2-) <=> alpha-maltotetraose + phosphate  (intracellular)

239. MNXR63884_i, EC 3.2.1.33
   H2O + limit dextrin <=> alpha-maltotetraose + a debranched limit dextrin  (intracellular)
   Genes: MetaCyc_GI7G_2435_MONOMER

240. MNXR21669_i, EC 4.2.1.-
   H2O + 5-chloro-4-hydroxy-2-oxopentanoate <=> 5-chloro-5-deoxy-D-ribonate  (intracellular)
   Genes: MetaCyc_GI7G_2526_MONOMER or MetaCyc_GI7G_2660_MONOMER

241. MNXR22554_i, EC 3.5.3.1
   H(+) + urea + L-canaline <=> L-canavanine + H2O  (intracellular)
   Genes: MetaCyc_GI7G_2643_MONOMER

242. MNXR20373_i, EC 2.7.1.6
   H(+) + alpha-D-galactose 1-phosphate(2-) + ADP <=> ATP + alpha-D-galactose  (intracellular)
   Genes: MetaCyc_GI7G_1675_MONOMER

243. MNXR21687_i, EC 2.4.2.1
   5'-deoxy-5'-fluoroadenosine + phosphate <=> 5-fluoro-5-deoxy-D-ribose-1-phosphate + adenine  (intracellular)
   Genes: MetaCyc_GI7G_2455_MONOMER

244. MNXR21667_i, EC 2.4.2.1
   5'-chloro-5'-deoxyadenosine + phosphate <=> 5-chloro-5-deoxyribose 1-phosphate + adenine  (intracellular)
   Genes: MetaCyc_GI7G_2455_MONOMER

245. MNXR63621_i
   adenine + alpha-D-ribose 1,5-bisphosphate <=> AMP + phosphate  (intracellular)
   Genes: MetaCyc_GI7G_62_MONOMER

246. MNXR37677_i, EC 2.4.2.1
   purine ribonucleoside + arsenate(2-) <=> ribose-1-arsenate + purine nucleobase  (intracellular)
   Genes: MetaCyc_GI7G_2455_MONOMER

247. RXN-14029
   a purine 2'-deoxyribonucleoside: + phosphate <=> purine nucleobase + 2-deoxy-alpha-D-ribose 1-phosphate(2-)  (intracellular)
   Genes: MetaCyc_GI7G_2455_MONOMER

248. MNXR37237_i, EC 2.4.2.1
   purine ribonucleoside + phosphate <=> alpha-D-ribose 1-phosphate(2-) + purine nucleobase  (intracellular)
   Genes: MetaCyc_GI7G_2455_MONOMER

249. MNXR49662_i, EC 3.2.1.4
   cellodextrin <=> cellulose + H2O  (intracellular)
   Genes: MetaCyc_GI7G_498_MONOMER or MetaCyc_GI7G_2432_MONOMER

250. MNXR49336_i, EC 5.2.1.8
   peptidylproline (ω = 180) <=> peptidylproline (ω = 0)  (intracellular)
   Genes: MetaCyc_GI7G_196_MONOMER or MetaCyc_GI7G_1740_MONOMER or MetaCyc_GI7G_1742_MONOMER or MetaCyc_GI7G_2159_MONOMER or MetaCyc_GI7G_2422_MONOMER

251. MNXR38070_i, EC 3.1.6.2
   H2O + 3-β-hydroxyandrost-5-en-17-one 3-sulfate <=> 3 H(+) + dehydroepiandrosterone + sulfate  (intracellular)
   Genes: MetaCyc_GI7G_2398_MONOMER or MetaCyc_GI7G_2400_MONOMER

252. aryl-sulfate sulfohydrolase (MNXR59230_i), EC 3.1.6.1
   H(+) + phenol + sulfate <=> aryl sulfate + H2O  (intracellular)
   Genes: MetaCyc_GI7G_2398_MONOMER or MetaCyc_GI7G_2400_MONOMER
   KEGG R01243

253. MNXR63873_i, EC 2.7.7.-
   single-stranded DNA <=> a short RNA Segment  (intracellular)
   Genes: MetaCyc_GI7G_1575_MONOMER or MetaCyc_GI7G_2369_MONOMER

254. MNXR19655_i, EC 3.1.22.4
   DNA combined with exogenous DNA to form a recombinational junction <=> resolution of recombinational junction formation of two intact strands  (intracellular)
   Genes: MetaCyc_GI7G_2350_MONOMER

255. MNXR48354_i, EC 5.4.99.12
   a tRNA pseudouridine38-40 <=> a tRNA uridine38-40  (intracellular)
   Genes: MetaCyc_GI7G_1195_MONOMER or MetaCyc_GI7G_1343_MONOMER or MetaCyc_GI7G_2296_MONOMER

256. MNXR63637_i, EC 2.6.1.-
   H(+) + an aminated amine donor + vanillin <=> vanillylamine + a deaminated amine donor  (intracellular)
   Genes: MetaCyc_GI7G_782_MONOMER or MetaCyc_GI7G_792_MONOMER or MetaCyc_GI7G_872_MONOMER or MetaCyc_GI7G_879_MONOMER or MetaCyc_GI7G_915_MONOMER or MetaCyc_GI7G_2207_MONOMER

257. MNXR55880_i, EC 5.3.1.n2
   D-ribulose 1,5-bisphosphate(4-) <=> alpha-D-ribose 1,5-bisphosphate  (intracellular)
   Genes: MetaCyc_GI7G_2190_MONOMER

258. MNXR11325_i, EC 2.7.8.26
   H(+) + GMP(3-) + adenosylcobalamin 5'-phosphate <=> adenosylcobinamide-GDP + alpha-ribazole 5'-phosphate(2-)  (intracellular)
   Genes: MetaCyc_GI7G_1995_MONOMER

259. MNXR62102_i, EC 2.5.1.17
   ATP + cob(I)yrinate a,c-diamide <=> adenosylcob(III)yrinate a,c-diamide + triphosphate(4-)  (intracellular)

260. MNXR9339_i, EC 3.1.3.73
   H2O + adenosylcobalamin 5'-phosphate <=> adenosylcobalamin + phosphate  (intracellular)

261. MNXR61737_i, EC 3.2.2.17
   a DNA containing pyrimidine dimer + H2O <=> a DNA containing abasic site  (intracellular)
   Genes: MetaCyc_GI7G_1485_MONOMER

262. MNXR20028_i, EC 4.2.99.18
   a 3'-terminal unsaturated sugar + a 5'-phosphopolynucleotide <=> a DNA containing abasic site  (intracellular)
   Genes: MetaCyc_GI7G_226_MONOMER or MetaCyc_GI7G_1478_MONOMER or MetaCyc_GI7G_3020_MONOMER

263. RXN-14026
   CMP + H2O <=> cytidine + phosphate  (intracellular)
   Genes: MetaCyc_GI7G_1346_MONOMER

264. RXN-14025
   UMP(2-) + H2O <=> uridine + phosphate  (intracellular)
   Genes: MetaCyc_GI7G_1346_MONOMER

265. MNXR54908_i
   H(+) + (S)-lactate + GTP <=> H(+) + (2S)-2-phospholactate + GDP(2-)  (intracellular)

266. MNXR21891_i, EC 3.1.4.-
   H2O + ADP ribose 1'',2''-cyclic phosphate <=> H(+) + ADP-D-ribose 1''-phosphate(4-)  (intracellular)

267. MNXR9408_i, EC 3.1.3.84
   H2O + ADP-D-ribose 1''-phosphate(4-) <=> ADP-D-ribose + phosphate  (intracellular)

268. MNXR21947_i, EC 2.4.2.-
   7-cyano-7-deazaguanine + guanine at position 15 of an archaeal tRNA <=> preQ0 at position 15 of an archaeal tRNA + guanine  (intracellular)
   Genes: MetaCyc_GI7G_1204_MONOMER

269. MNXR62606_i, EC 3.1.1.29
   H2O + Asn-tRNA(Asn) <=> 2 H(+) + L-asparagine zwitterion + tRNA(Asn)  (intracellular)
   Genes: MetaCyc_GI7G_1193_MONOMER

270. MNXR61873_i, EC 3.1.1.29
   H2O + N-substituted aminoacyl-tRNA <=> an N-substituted amino acid + polynucleotide  (intracellular)
   Genes: MetaCyc_GI7G_1193_MONOMER

271. MNXR61838_i, EC 5.99.1.3
   ATP + double-stranded DNA <=> a negatively supercoiled DNA + ADP + phosphate  (intracellular)
   Genes: MetaCyc_GI7G_41_MONOMER or MetaCyc_GI7G_42_MONOMER or MetaCyc_GI7G_728_MONOMER or MetaCyc_GI7G_729_MONOMER or MetaCyc_GI7G_1183_MONOMER or MetaCyc_GI7G_1184_MONOMER

272. MNXR20040_i, EC 5.99.1.2
   a negatively supercoiled DNA <=> a relaxed DNA  (intracellular)
   Genes: MetaCyc_GI7G_2381_MONOMER or MetaCyc_GI7G_2495_MONOMER

273. MNXR24206_i, EC 2.7.7.-
   an insertion sequence element IS30 <=> an insertion sequence IS30 with integrated transposon  (intracellular)
   Genes: MetaCyc_GI7G_805_MONOMER or MetaCyc_GI7G_806_MONOMER or MetaCyc_GI7G_1167_MONOMER or MetaCyc_GI7G_1169_MONOMER or MetaCyc_GI7G_1170_MONOMER

274. MNXR19648_i, EC 3.1.21.2
   an AP(apurinic or apyrimidinic) site created by glycosylic bond cleavage <=> AP site removed from DNA  (intracellular)
   Genes: MetaCyc_GI7G_1113_MONOMER

275. MNXR20369_i, EC 2.3.1.-
   5 H(+) + N-formylmethanofuran(5-) + 5,6,7,8-tetrahydrosarcinapterin <=> 4 H(+) + 5-formyl-tetrahydrosarcinapterin + methanofuranate(4-)  (intracellular)
   Genes: MetaCyc_GI7G_1055_MONOMER

276. MNXR63871_i
   ADP + single-stranded DNA + phosphate <=> a supercoiled duplex DNA + ATP  (intracellular)
   Genes: MetaCyc_GI7G_984_MONOMER

277. MNXR24137_i, EC 3.2.2.27
   uracil + an AP(apurinic or apyrimidinic) site created by glycosylic bond cleavage <=> a DNA with uracil  (intracellular)
   Genes: MetaCyc_GI7G_938_MONOMER

278. MNXR61655_i, EC 3.1.26.4
   H2O + a RNA-DNA hybrid <=> DNA + a nucleoside monophosphate  (intracellular)
   Genes: MetaCyc_GI7G_3022_MONOMER

279. MNXR38004_i, EC 3.1.13.1
   a nucleoside monophosphate <=> mutated tRNA  (intracellular)
   Genes: MetaCyc_GI7G_1411_MONOMER

280. MNXR37944_i, EC 3.1.13.1
   a tRNA precursor with a 5' extension and a long 3' trailer <=> a tRNA precursor with a 5' extension + a nucleoside monophosphate  (intracellular)
   Genes: MetaCyc_GI7G_1411_MONOMER

281. MNXR24308_i, EC 3.1.26.5
   a tRNA precursor with a 5' extension <=> a single-stranded RNA + an uncharged tRNA  (intracellular)
   Genes: MetaCyc_GI7G_2896_MONOMER

282. MNXR19661_i, EC 3.1.26.12
   RNase E degradation substrate mRNA <=> a single-stranded RNA  (intracellular)
   Genes: MetaCyc_GI7G_2896_MONOMER

283. MNXR24321_i, EC 3.1.26.12
   RNase E mRNA processing substrate <=> RNase E processing product mRNA + a single-stranded RNA  (intracellular)
   Genes: MetaCyc_GI7G_2896_MONOMER

284. MNXR19665_i, EC 3.1.26.5
   a tRNA precursor with a 5' extension and a short 3' extension <=> a single-stranded RNA + a tRNA precursor with a short 3' extension  (intracellular)
   Genes: MetaCyc_GI7G_315_MONOMER or MetaCyc_GI7G_2277_MONOMER or MetaCyc_GI7G_2689_MONOMER or MetaCyc_GI7G_2692_MONOMER or MetaCyc_GI7G_2896_MONOMER

285. MNXR24322_i, EC 3.1.26.12
   5S rRNA + 2 a single-stranded RNA <=> 9S rRNA  (intracellular)
   Genes: MetaCyc_GI7G_2896_MONOMER

286. MNXR19663_i, EC 3.1.26.3
   RNase III mRNA processing substrate <=> RNase III processing product mRNA + 2 a single-stranded RNA  (intracellular)
   Genes: MetaCyc_GI7G_2896_MONOMER

287. MNXR24323_i, EC 3.1.26.12
   RNase G degradation substrate mRNA <=> 2 a single-stranded RNA  (intracellular)
   Genes: MetaCyc_GI7G_2896_MONOMER

288. 5'-ribonucleotide phosphohydrolase (MNXR36394_i), EC 3.1.3.31, 3.1.3.5
   H2O + a nucleoside monophosphate <=> ribonucleoside + phosphate  (intracellular)
   Genes: MetaCyc_GI7G_1346_MONOMER
   KEGG R07297

289. MNXR36848_i, EC 3.1.13.1
   a nucleoside monophosphate <=> RNase II degradation substrate mRNA  (intracellular)
   Genes: MetaCyc_GI7G_1411_MONOMER or MetaCyc_GI7G_2896_MONOMER

290. MNXR37998_i, EC 3.1.13.1
   a tRNA precursor with a 5' extension and a long 3' trailer <=> a tRNA precursor with a 5' extension and a short 3' extension + a nucleoside monophosphate  (intracellular)
   Genes: MetaCyc_GI7G_1411_MONOMER or MetaCyc_GI7G_2896_MONOMER

291. MNXR24313_i, EC 3.1.26.12
   a polycistronic tRNA precursor <=> a tRNA precursor with a 5' extension and a short 3' extension + a polycistronic tRNA precursor  (intracellular)
   Genes: MetaCyc_GI7G_2896_MONOMER

292. MNXR24306_i, EC 3.1.26.12
   a polycistronic tRNA precursor <=> a polycistronic tRNA precursor + a tRNA precursor with a 5' extension and a long 3' trailer  (intracellular)
   Genes: MetaCyc_GI7G_2896_MONOMER

293. MNXR36914_i, EC 3.2.2.23
   DNA + 2,6-diamino-5-formamido-4-hydroxypyrimidine <=> a DNA containing ring-opened 7-methylguanine + H2O  (intracellular)
   Genes: MetaCyc_GI7G_766_MONOMER

294. MNXR61738_i, EC 3.2.2.21
   DNA + an alkylated nucleobase <=> an alkylated DNA + H2O  (intracellular)
   Genes: MetaCyc_GI7G_33_MONOMER

295. MNXR61477_i, EC 3.8.1.10, 3.8.1.2
   H2O + an (S)-2-haloacid <=> (R)-2-hydroxyacid + halide  (intracellular)
   Genes: MetaCyc_GI7G_26_MONOMER or MetaCyc_GI7G_711_MONOMER or MetaCyc_GI7G_2051_MONOMER or MetaCyc_GI7G_2659_MONOMER or MetaCyc_GI7G_3019_MONOMER

296. MNXR4863_i
   H(+) + H2O + 2-(sulfomethyl)thiazolidine-4-carboxylate <=> sulfoacetaldehyde + L-cysteine zwitterion  (intracellular)

297. MNXR24160_i, EC 2.8.1.7
   L-cysteine zwitterion + an L-cysteine desulfurase <=> L-alanine zwitterion + an [L-cysteine desulfurase]-S-sulfanyl-L-cysteine  (intracellular)
   Genes: MetaCyc_GI7G_420_MONOMER or MetaCyc_GI7G_875_MONOMER or MetaCyc_GI7G_2485_MONOMER

298. MNXR49618_i
   an L-cysteine desulfurase + S-sulfanyl-[acceptor] <=> an [L-cysteine desulfurase]-S-sulfanyl-L-cysteine + a sulfur acceptor  (intracellular)
   Genes: MetaCyc_GI7G_420_MONOMER or MetaCyc_GI7G_875_MONOMER or MetaCyc_GI7G_2485_MONOMER

299. MNXR62633_i, EC 2.8.1.7
   H(+) + L-cysteine zwitterion + a sulfur acceptor <=> L-alanine zwitterion + S-sulfanyl-[acceptor]  (intracellular)
   Genes: MetaCyc_GI7G_420_MONOMER or MetaCyc_GI7G_875_MONOMER or MetaCyc_GI7G_2485_MONOMER

300. MNXR49832_i, EC 2.8.1.7
   L-cysteine zwitterion + a [ThiI sulfur-carrier protein]-L-cysteine <=> a [ThiI sulfur-carrier protein]-S-sulfanylcysteine + L-alanine zwitterion  (intracellular)
   Genes: MetaCyc_GI7G_420_MONOMER or MetaCyc_GI7G_875_MONOMER or MetaCyc_GI7G_2485_MONOMER

301. MNXR24139_i, EC 3.2.2.23
   an AP(apurinic or apyrimidinic) site created by glycosylic bond cleavage <=> a damaged DNA (purine or pyrimidine)  (intracellular)
   Genes: MetaCyc_GI7G_766_MONOMER

302. MNXR20334_i
   CoA + an apo aryl-carrier protein + APO-ENTB <=> ENTB-CPLX + a holo aryl-carrier protein + adenosine 3',5'-bisphosphate  (intracellular)
   Genes: MetaCyc_GI7G_244_MONOMER

303. MNXR21150_i
   CoA + VC0771-MONOMER <=> CPLX-7944 + adenosine 3',5'-bisphosphate  (intracellular)
   Genes: MetaCyc_GI7G_244_MONOMER

304. MNXR30633_i, EC 3.5.1.90
   H2O + adenosylcobinamide <=> 1-amino-propan-2-ol + adenosylcobyrate  (intracellular)
   Genes: MetaCyc_GI7G_2977_MONOMER

305. MNXR61521_i, EC 2.4.1.117
   UDP + a dolichyl β-D-glucosyl phosphate <=> a dolichyl phosphate + UDP-D-glucose(2-)  (intracellular)
   Genes: MetaCyc_GI7G_240_MONOMER

306. MNXR24324_i, EC 3.1.13.1
   AMP + RNase II substrate with no poly-A tail <=> RNase II poly-A substrate mRNA  (intracellular)
   Genes: MetaCyc_GI7G_1411_MONOMER or MetaCyc_GI7G_2896_MONOMER

307. MNXR19579_i, EC 2.7.13.3
   H(+) + a protein N-phospho-L-histidine + ADP <=> ATP + a [protein]-L-histidine  (intracellular)
   Genes: MetaCyc_GI7G_35_MONOMER or MetaCyc_GI7G_53_MONOMER or MetaCyc_GI7G_55_MONOMER or MetaCyc_GI7G_366_MONOMER or MetaCyc_GI7G_369_MONOMER or MetaCyc_GI7G_549_MONOMER or MetaCyc_GI7G_550_MONOMER or MetaCyc_GI7G_593_MONOMER or MetaCyc_GI7G_617_MONOMER or MetaCyc_GI7G_769_MONOMER or MetaCyc_GI7G_771_MONOMER or MetaCyc_GI7G_853_MONOMER or MetaCyc_GI7G_1054_MONOMER or MetaCyc_GI7G_1203_MONOMER or MetaCyc_GI7G_1222_MONOMER or MetaCyc_GI7G_1311_MONOMER or MetaCyc_GI7G_1312_MONOMER or MetaCyc_GI7G_1313_MONOMER or MetaCyc_GI7G_1332_MONOMER or MetaCyc_GI7G_1367_MONOMER or MetaCyc_GI7G_1375_MONOMER or MetaCyc_GI7G_1376_MONOMER or MetaCyc_GI7G_1413_MONOMER or MetaCyc_GI7G_1414_MONOMER or MetaCyc_GI7G_1440_MONOMER or MetaCyc_GI7G_1453_MONOMER or MetaCyc_GI7G_1470_MONOMER or MetaCyc_GI7G_1579_MONOMER or MetaCyc_GI7G_1580_MONOMER or MetaCyc_GI7G_1582_MONOMER or MetaCyc_GI7G_1583_MONOMER or MetaCyc_GI7G_1650_MONOMER or MetaCyc_GI7G_1651_MONOMER or MetaCyc_GI7G_1660_MONOMER or MetaCyc_GI7G_1702_MONOMER or MetaCyc_GI7G_1795_MONOMER or MetaCyc_GI7G_1822_MONOMER or MetaCyc_GI7G_1848_MONOMER or MetaCyc_GI7G_1895_MONOMER or MetaCyc_GI7G_1897_MONOMER or MetaCyc_GI7G_1948_MONOMER or MetaCyc_GI7G_2116_MONOMER or MetaCyc_GI7G_2240_MONOMER or MetaCyc_GI7G_2241_MONOMER or MetaCyc_GI7G_2245_MONOMER or MetaCyc_GI7G_2246_MONOMER or MetaCyc_GI7G_2247_MONOMER or MetaCyc_GI7G_2250_MONOMER or MetaCyc_GI7G_2303_MONOMER or MetaCyc_GI7G_2674_MONOMER or MetaCyc_GI7G_2844_MONOMER

308. MNXR56429_i, EC 3.1.3.3
   H(+) + serine zwitterion + phosphate <=> H(+) + O-phosphonatooxyserine(2-) + H2O  (intracellular)
   Genes: MetaCyc_GI7G_304_MONOMER

309. MNXR37718_i, EC 4.2.1.96
   4a-hydroxytetrahydrobiopterin <=> H2O + 7,8-dihydrobiopterin  (intracellular)
   Genes: MetaCyc_GI7G_2725_MONOMER

310. RXN-13908
   10-formyltetrahydrofolate-4a-carbinolamine: C20H21N7O8 <=> q-10-formyldihydrofolate: C20H19N7O7 + H2O  (intracellular)
   Genes: MetaCyc_GI7G_2725_MONOMER

311. MNXR63987_i, EC 1.17.4.-
   H2O + dADP + an oxidized NrdH glutaredoxin-like protein <=> ADP + a reduced NrdH glutaredoxin-like protein  (intracellular)

312. MNXR24365_i
   H2O + dATP + an oxidized flavodoxin <=> ATP + a reduced flavodoxin  (intracellular)

313. rubredoxin:superoxide oxidoreductase (MNXR19249_i), EC 1.15.1.2
   2 H(+) + superoxide + a reduced rubredoxin <=> hydrogen peroxide + an oxidized rubredoxin  (intracellular)
   Genes: MetaCyc_GI7G_750_MONOMER
   KEGG R05743

314. ATP:protein phosphotransferase (MNXR59119_i), EC 2.7.1.13, 2.7.11.1, 2.7.11.10, 2.7.11.11, 2.7.11.12, 2.7.11.13, 2.7.11.17, 2.7.11.21, 2.7.11.22, 2.7.11.24, 2.7.11.25, 2.7.11.30, 2.7.11.8, 2.7.11.9, 2.7.12.1, 2.7.12.2
   ATP + protein polypeptide chain <=> a phosphoprotein + ADP  (intracellular)
   Genes: MetaCyc_GI7G_1492_MONOMER or MetaCyc_GI7G_1567_MONOMER or MetaCyc_GI7G_2758_MONOMER
   KEGG R00162

315. BIOMASS_REACTION
   glycine + L-tyrosine zwitterion + L-aspartate(1-) + L-lysinium(1+) + L-threonine zwitterion + L-isoleucine zwitterion + L-leucine zwitterion + L-valine zwitterion + L-argininium(1+) + L-asparagine zwitterion + glutamate(1-) + L-glutamine zwitterion + L-proline + L-histidine zwitterion + L-alanine zwitterion + L-serine + L-cysteine zwitterion + L-methionine zwitterion + L-phenylalanine + L-tryptophan zwitterion + AMP + GMP(3-) + CMP + UMP(2-) + dAMP + dGMP(2-) + dCMP(2-) + dTMP + glycogen + ATP => ADP + phosphate + biomass  (biomass)

316. MNXR62052_i, EC 2.4.2.6
   a 2-deoxy-D-ribosyl-base + nucleobase <=> a 2-deoxy-D-ribosyl-base + nucleobase  (intracellular)
   Genes: MetaCyc_GI7G_1104_MONOMER